A KEGG organism pathway
Organism: Bacteroidetes bacterium (Prokaryotes > Bacteria > Bacteroidota > unclassified Bacteroidetes)
Derived from the reference map by orthology, which does not show that the pathway is active here.

[Reaction sequence 1]
1. D-Glucose 1-phosphate => dTDP-glucose. dTTP + D-Glucose 1-phosphate <=> Diphosphate + dTDP-glucose (R02328, EC 2.7.7.24). Catalysed by glucose-1-phosphate thymidylyltransferase: AEM51_00115, AEM51_00870, AEM51_01520.
2. dTDP-glucose => dTDP-4-oxo-6-deoxy-D-glucose. dTDP-glucose <=> dTDP-4-oxo-6-deoxy-D-glucose + H2O (R06513, EC 4.2.1.46). Catalysed by dTDP-glucose 4,6-dehydratase: AEM51_01525, AEM51_08310.
3. dTDP-4-oxo-6-deoxy-D-glucose <=> dTDP-4-dehydro-beta-L-rhamnose (R06514, EC 5.1.3.13). Catalysed by dTDP-4-dehydrorhamnose 3,5-epimerase: AEM51_09430.
4. dTDP-4-dehydro-beta-L-rhamnose => dTDP-L-rhamnose. dTDP-L-rhamnose + NADP+ <=> dTDP-4-dehydro-beta-L-rhamnose + NADPH + H+ (R02777, EC 1.1.1.133). Catalysed by dTDP-4-dehydrorhamnose reductase: AEM51_09795.

[Compounds on the reference map, across all species]
D-Glucose 1-phosphate; dTDP-4-dehydro-beta-L-rhamnose; dTDP-glucose; dTDP-6-deoxy-beta-L-talose; dTDP-L-rhamnose; dTDP-4-amino-4,6-dideoxy-D-glucose; dTDP-D-glucuronate; dTDP-3,4-dioxo-2,6-dideoxy-D-glucose; dTDP-D-fucose; dTDP-4-dimethylamino-4,6-dideoxy-5-C-methyl-D-allose; dTDP-4-oxo-5-C-methyl-L-rhamnose; dTDP-4-amino-4,6-dideoxy-5-C-methyl-D-allose; dTDP-4-oxo-6-deoxy-D-glucose; dTDP-3-oxo-6-deoxy-D-glucose; dTDP-3-oxo-4,6-dideoxy-D-glucose; dTDP-3-amino-3,4,6-trideoxy-D-glucose; dTDP-D-desosamine; dTDP-6-deoxy-D-allose; dTDP-3-methyl-4-oxo-2,6-dideoxy-L-allose; dTDP-L-mycarose; Maltol; dTDP-L-megosamine; dTDP-L-olivose; dTDP-L-oleandrose; dTDP-4-oxo-2,6-dideoxy-D-glucose; dTDP-3-amino-3,6-dideoxy-D-glucose; dTDP-4-oxo-6-deoxy-D-allose; dTDP-4-oxo-2,6-dideoxy-L-mannose; dTDP-4-oxo-2,6-dideoxy-D-allose; dTDP-D-mycaminose; dTDP-3-amino-2,3,6-trideoxy-4-keto-D-glucose; dTDP-5-dimethyl-L-lyxose; dTDP-3-oxo-2,6-dideoxy-D-glucose; dTDP-2,6-dideoxy-D-kanosamine; dTDP-D-angolosamine; dTDP-4-oxo-2,3,6-trideoxy-D-glucose; dTDP-4-amino-2,3,4,6-tetradeoxy-D-glucose; dTDP-D-forosamine; dTDP-3-methyl-4-oxo-2,6-dideoxy-D-glucose; dTDP-3-amino-3,6-dideoxy-alpha-D-galactopyranose; dTDP-3-dimethylamino-3,6-dideoxy-alpha-D-galactopyranose; dTDP-3-dehydro-6-deoxy-alpha-D-galactopyranose; dTDP-3-acetamido-3,6-dideoxy-alpha-D-galactopyranose; dTDP-alpha-D-fucofuranose; dTDP-3-O-methyl-4-oxo-2,6-dideoxy-L-mannose; dTDP-3-N,N-dimethylamino-2,3,6-trideoxy-4-keto-D-glucose; dTDP-3-N,N-dimethylamino-4-oxo-2,3,6-trideoxy-L-allose; dTDP-4-hydroxyamino-4,6-dideoxy-alpha-D-glucose; dTDP-4-deoxy-4-thio-alpha-D-digitoxose; dTDP-3-O-methyl-beta-L-rhamnose; dTDP-4-oxo-alpha-D-xylose; dTDP-4-oxo-2-deoxy-alpha-D-pentos-2-ene; dTDP-4-oxo-2-deoxy-beta-L-xylose; dTDP-4-amino-2,4-dideoxy-beta-L-xylose; dTDP-4-methylamino-2,4-dideoxy-beta-L-xylose; dTDP-4-ethylamino-3-O-methyl-2,4-dideoxy-L-threo-pentopyranose; dTDP-3-methyl-4-oxo-alpha-D-ribopyranose; dTDP-madurosamine

This pathway is Polyketide sugar unit biosynthesis - Bacteroidetes bacterium.
KEGG pathway bbau00523
Class: Metabolism > Metabolism of terpenoids and polyketides

[Modules complete in this genome]
- dTDP-L-Rha biosynthesis, Glc-1P => dTDP-L-Rha (M00793)

[Related pathways]
- Amino sugar and nucleotide sugar metabolism; Streptomycin biosynthesis
